One subsystem of AGORA2 Enterobacter roggenkampii 35734, a genome-scale metabolic model of Enterobacter roggenkampii 35734, version 2.01: 7 reactions and 9 genes.

reaction | equation | compartment | EC | gene rule | PMID
8-amino-7-oxononanoate synthase | L-alanine + proton + Pimeloyl-CoA <-> 8-Amino-7-oxononanoate + Carbon dioxide + Coenzyme A | cytosol | 2.3.1.47 | LI67_RS07460 | -
adenosylmethionine-8-amino-7-oxononanoate transaminase | 8-Amino-7-oxononanoate + S-Adenosyl-L-methionine <-> S-Adenosyl-4-methylthio-2-oxobutanoate + 7,8-Diaminononanoate | cytosol | 2.6.1.62 | LI67_RS07450 | -
dethiobiotin synthase | ATP + Carbon dioxide + 7,8-Diaminononanoate -> ADP + Dethiobiotin + 3 proton + hydrogenphosphate | cytosol | 6.3.3.3 | LI67_RS11005 or LI67_RS07470 | -
Biotin synthase | S-Adenosyl-L-methionine + Dethiobiotin + Sulfur -> Biotin + 5-Deoxyadenosine + proton + L-methionine | cytosol | 2.8.1.6 | LI67_RS07455 | -
Biotin sulfoxide reductase | d-biotin d-sulfoxide + proton + Nicotinamide adenine dinucleotide - reduced -> Biotin + Water + Nicotinamide adenine dinucleotide | cytosol | 1.-.-.- | LI67_RS01750 | -
Biotin sulfoxide reductase | d-biotin d-sulfoxide + proton + Nicotinamide adenine dinucleotide phosphate - reduced -> Biotin + Water + Nicotinamide adenine dinucleotide phosphate | cytosol | 1.-.-.- | LI67_RS01750 | -
biotin-carboxyl-carrier-protein:carbon-dioxide ligase (ADP-forming) | Holocarboxylase (biotin covalent bound to Lys residue of apoC) + ATP + Bicarbonate -> ADP + Carboxybiotin-carboxyl-carrier protein + proton + hydrogenphosphate | cytosol | - | LI67_RS23115 and LI67_RS21645 and LI67_RS21650 and unknown gene | -

Genes: LI67_RS07450, LI67_RS07460, LI67_RS01750, LI67_RS23115, LI67_RS21645, LI67_RS21650, LI67_RS07455, LI67_RS11005, LI67_RS07470

Subsystem: Biotin metabolism